Organism: Gluconacetobacter tumulicola. Proteins placed by automatic annotation (unreviewed entries).

Sub-pathway: N-formimidoyl-L-glutamate from L-histidine
Step 2 of 3: urocanate hydratase (EC 4.2.1.49). Genes: HLH29_11955 (A0A7W4P768)
  4-imidazolone-5-propanoate = trans-urocanate + H2O [RHEA:13101]

Pathway: L-histidine degradation into L-glutamate (amino-acid degradation) in Gluconacetobacter tumulicola.
